A KEGG organism pathway
Organism: Candidatus Nitrohelix vancouverensis (Prokaryotes > Bacteria > Nitrospinota > Nitrohelix)
Projected from a reference pathway through KEGG orthologs, so not all of it need apply to this organism.
Only part of this genome's gene assignments is listed here.

## Reaction sequence 1
(1) L-Serine <=> O-Acetyl-L-serine. L-Serine + Acetyl-CoA <=> O-Acetyl-L-serine + CoA (R00586, EC 2.3.1.30). Catalysed by serine O-acetyltransferase: cysE (G3M78_11525).
(2) O-Acetyl-L-serine + Hydrogen sulfide => L-Cysteine. O-Acetyl-L-serine + Hydrogen sulfide <=> L-Cysteine + Acetate (R00897, EC 2.5.1.47). Catalysed by cysteine synthase: G3M78_02595, cysK (G3M78_12920).

## Further reactions
* 5'-Methylthioadenosine => 5-Methylthio-D-ribose. 5'-Methylthioadenosine + H2O <=> Adenine + 5-Methylthio-D-ribose (R01401, EC 3.2.2.9). Catalysed by adenosylhomocysteine nucleosidase: G3M78_14300.
* 5'-Methylthioadenosine => S-Methyl-5-thio-D-ribose 1-phosphate. 5'-Methylthioadenosine + Orthophosphate <=> Adenine + S-Methyl-5-thio-D-ribose 1-phosphate (R01402, EC 2.4.2.28). Catalysed by 5'-methylthioadenosine phosphorylase: mtnP (G3M78_10610); purine-nucleoside/S-methyl-5'-thioadenosine phosphorylase / adenosine deaminase: pgeF (G3M78_04815).
* S-Methyl-5-thio-D-ribose 1-phosphate <=> S-Methyl-5-thio-D-ribulose 1-phosphate (R04420, EC 5.3.1.23). Catalysed by methylthioribose-1-phosphate isomerase: mtnA (G3M78_14335).
* L-Aspartate 4-semialdehyde <=> L-Homoserine. L-Homoserine + NAD+ <=> L-Aspartate 4-semialdehyde + NADH + H+ (R01773, EC 1.1.1.3). Catalysed by homoserine dehydrogenase: G3M78_09860.
* L-Aspartate 4-semialdehyde <=> L-Homoserine. L-Homoserine + NADP+ <=> L-Aspartate 4-semialdehyde + NADPH + H+ (R01775, EC 1.1.1.3). Catalysed by homoserine dehydrogenase: G3M78_09860.
* S-Adenosyl-L-homocysteine => S-Ribosyl-L-homocysteine. S-Adenosyl-L-homocysteine + H2O <=> S-Ribosyl-L-homocysteine + Adenine (R00194, EC 3.2.2.9). Catalysed by adenosylhomocysteine nucleosidase: G3M78_14300.
* S-Adenosyl-L-homocysteine => L-Homocysteine. S-Adenosyl-L-homocysteine + H2O <=> Adenosine + L-Homocysteine (R00192, EC 3.13.2.1). Catalysed by adenosylhomocysteinase: G3M78_12130.
* 2-Oxobutanoate <=> (S)-2-Aminobutanoate. (S)-2-Aminobutanoate + 2-Oxoglutarate <=> 2-Oxobutanoate + L-Glutamate (R10991, EC 2.6.1.42). Catalysed by branched-chain amino acid aminotransferase: G3M78_11025.
* 3-Sulfino-L-alanine => 3-Sulfinylpyruvate. 3-Sulfino-L-alanine + 2-Oxoglutarate <=> 3-Sulfinylpyruvate + L-Glutamate (R02619, EC 2.6.1.1). Catalysed by aspartate aminotransferase: G3M78_05440.
* L-Cysteine <=> Mercaptopyruvate. L-Cysteine + 2-Oxoglutarate <=> Mercaptopyruvate + Glutamate (R00896, EC 2.6.1.1). Catalysed by aspartate aminotransferase: G3M78_05440.
* L-Cysteate <=> 3-Sulfopyruvate. L-Cysteate + 2-Oxoglutarate <=> 3-Sulfopyruvate + L-Glutamate (R02433, EC 2.6.1.1). Catalysed by aspartate aminotransferase: G3M78_05440.
* 3-Phosphonooxypyruvate <=> 3-Phospho-D-glycerate. 3-Phospho-D-glycerate + NAD+ <=> 3-Phosphonooxypyruvate + NADH + H+ (R01513, EC 1.1.1.95). Catalysed by D-3-phosphoglycerate dehydrogenase / 2-oxoglutarate reductase: G3M78_06575.
* O-Phospho-L-serine => L-Cysteine. O-Phospho-L-serine + Hydrogen sulfide <=> L-Cysteine + Orthophosphate (R07274, EC 2.5.1.47). Catalysed by cysteine synthase: G3M78_02595, cysK.
* (2R)-3-Sulfolactate <=> 3-Sulfopyruvate. (2R)-3-Sulfolactate + NAD+ <=> 3-Sulfopyruvate + NADH + H+ (R07136, EC 1.1.1.37). Catalysed by malate dehydrogenase: mdh (G3M78_06015).

The pathway described above: Cysteine and methionine metabolism - Candidatus Nitrohelix vancouverensis
KEGG pathway nva00270
Class: Metabolism > Amino acid metabolism

Cysteine and methionine are sulfur-containing amino acids. Cysteine is synthesized from serine through different pathways in different organism groups. In bacteria and plants, cysteine is converted from serine (via acetylserine) by transfer of hydrogen sulfide. In animals, methionine-derived homocysteine is used as sulfur source and its condensation product with serine (cystathionine) is converted to cysteine. Cysteine is metabolized to pyruvate in multiple routes. Methionine is an essential amino acid, which animals cannot synthesize. In bacteria and plants, methionine is synthesized from aspartate. S-Adenosylmethionine (SAM), synthesized from methionine and ATP, is a methyl group donor in many important transfer reactions including DNA methylation for regulation of gene expression. SAM may also be used to regenerate methionine in the methionine salvage pathway.

## Modules complete in this genome
* Cysteine biosynthesis, serine => cysteine (M00021)
